Organism: Sphingobium cloacae. Proteins placed by automatic annotation (unreviewed entries).

Member: acyl phosphate:glycerol-3-phosphate acyltransferase (EC 2.3.1.275). Genes: plsY (SCLO_1009330, A0A1E1F0C7)
  an acyl phosphate + sn-glycerol 3-phosphate = a 1-acyl-sn-glycero-3-phosphate + phosphate [RHEA:34075]
Member: phosphate acyltransferase (EC 2.3.1.274). Genes: plsX (SCLO_1032480, A0A1E1F6Y9)
  a fatty acyl-[ACP] + phosphate = an acyl phosphate + holo-[ACP] [RHEA:42292]

Pathway: phospholipid metabolism (lipid metabolism) in Sphingobium cloacae.
